Glutathione biosynthesis in Acinetobacter dispersus

Class: Sulfur metabolism. Proteins placed by automatic annotation (unreviewed entries).

Sub-pathway: glutathione from L-cysteine and L-glutamate
Step 1 of 2: glutamate--cysteine ligase (EC 6.3.2.2). Genes: gshA (F904_01117, N9MU07)
  L-cysteine + L-glutamate + ATP = gamma-L-glutamyl-L-cysteine + ADP + phosphate + H(+) [RHEA:13285]
Step 2 of 2: glutathione synthase (EC 6.3.2.3). Genes: gshB (F904_01072, N9MTX1)
  gamma-L-glutamyl-L-cysteine + glycine + ATP = glutathione + ADP + phosphate + H(+) [RHEA:13557]
